# Chromatin organisation > histone chaperone activities > histone chaperone (ASF1)

Organism: Panicum hallii
Source: MapMan bin assignment (PLAZA 5.0)

Genes assigned to this bin (1):
- Pahal.3G188600

Identifier: 12.2.4
Parent bin: Chromatin organisation > histone chaperone activities
